Peptidyl-diphthamide biosynthesis in Owenia fusiformis

Class: Protein modification. Proteins placed by automatic annotation (unreviewed entries).

Member: 2-(3-amino-3-carboxypropyl)histidine synthase (EC 2.5.1.108). Genes: OFUS_LOCUS25472 (A0A8J1TK80)
  L-histidyl-[translation elongation factor 2] + S-adenosyl-L-methionine = 2-[(3S)-amino-3-carboxypropyl]-L-histidyl-[translation elongation factor 2] + S-methyl-5'-thioadenosine + H(+) [RHEA:36783]
Other members. Genes: OFUS_LOCUS1316 (A0A8J1U7E6)
